# Arcobacter sp. AZ-2023 LEO 99

Carbohydrate-active enzymes of this genome, by CAZy family (locus or protein name [GenBank protein]).
Taxonomy ID: 3074453
Lineage: cellular organisms; Bacteria; Pseudomonadati; Campylobacterota; Epsilonproteobacteria; Campylobacterales; Arcobacteraceae; Arcobacter; unclassified Arcobacter
Glycoside Hydrolases (GH) in 7 proteins; GlycosylTransferases (GT) in 25 proteins; Carbohydrate Esterases (CE) in 1 proteins; Carbohydrate-Binding Modules (CBM) in 1 proteins

GH3
  RJG53_00180 [WNL19165.1]
GH17
  RJG53_01770 [WNL19476.1]
GH17+GT2
  RJG53_01395 [WNL19402.1]
GH23
  RJG53_00410 [WNL19210.1]
GH23+CBM50
  RJG53_10760 [WNL19053.1]
GH24
  RJG53_10110 [WNL18924.1]
GH102
  RJG53_05245 [WNL20138.1]
GT2
  RJG53_05525 [WNL18068.1]
  RJG53_05485 [WNL20186.1]
  RJG53_03575 [WNL19823.1]
  RJG53_05505 [WNL20190.1]
  RJG53_10530 [WNL19008.1]
  RJG53_03620 [WNL19832.1]
  RJG53_03625 [WNL19833.1]
  RJG53_03635 [WNL19835.1]
GT4
  RJG53_03590 [WNL19826.1]
  RJG53_11105 [WNL19120.1]
  RJG53_03530 (fragment) [WNL19814.1]
GT9
  RJG53_03675 (WaaC) [WNL20197.1]
  RJG53_03570 [WNL19822.1]
  RJG53_03560 [WNL19820.1]
GT19
  RJG53_05795 (LpxB) [WNL18122.1]
GT28
  RJG53_03075 [WNL19733.1]
GT30
  RJG53_04590 (WaaA) [WNL20014.1]
GT51
  RJG53_04035 [WNL19904.1]
GT119
  RJG53_03070 [WNL19732.1]
  RJG53_02510 [WNL19622.1]
GTnc
  RJG53_05550 (PseG) [WNL18073.1]
  RJG53_11085 [WNL19116.1]
  RJG53_11095 [WNL19118.1]
  RJG53_11060 [WNL19111.1]
CE11
  RJG53_05090 (LpxC) (fragment) [WNL20108.1]